# Vradi05g16390 targets

Organism: Vigna radiata
Source: PlantRegMap
Method: promoter scan with the factor's binding motif, no further support

Genes with the motif in their promoter (1683):
AUX22D, Vradi0007s00030, Vradi0007s00280, Vradi0007s00350, Vradi0007s00380, Vradi0007s00500, Vradi0007s00580, Vradi0007s00640, Vradi0007s00690, Vradi0007s00840, Vradi0007s01090, Vradi0007s01110, Vradi0007s01280, Vradi0007s01610, Vradi0007s01780, Vradi0007s01840, Vradi0007s01980, Vradi0007s02080, Vradi0007s02190, Vradi0007s02500, Vradi0023s00070, Vradi0023s00430, Vradi0023s00890, Vradi0023s00940, Vradi0023s00970,
Vradi0023s01010, Vradi0043s00040, Vradi0043s00060, Vradi0043s00150, Vradi0043s00190, Vradi0043s00260, Vradi0043s00330, Vradi0043s00350, Vradi0043s00610, Vradi0043s00660, Vradi0043s00710, Vradi0043s00740, Vradi0043s00760, Vradi0043s00840, Vradi0048s00230, Vradi0048s00430, Vradi0048s00680, Vradi0048s00700, Vradi0048s00760, Vradi0048s00890, Vradi0051s00030, Vradi0051s00170, Vradi0051s00270, Vradi0051s00540, Vradi0070s00210,
Vradi0070s00250, Vradi0070s00290, Vradi0070s00380, Vradi0070s00450, Vradi0073s00060, Vradi0073s00100, Vradi0073s00180, Vradi0073s00380, Vradi0073s00390, Vradi0083s00010, Vradi0083s00040, Vradi0083s00250, Vradi0083s00290, Vradi0083s00300, Vradi0083s00400, Vradi0083s00520, Vradi0083s00700, Vradi0083s00810, Vradi0083s00920, Vradi0083s00940, Vradi0083s00950, Vradi0083s01080, Vradi0083s01260, Vradi0083s01310, Vradi0086s00180,
Vradi0086s00220, Vradi0086s00270, Vradi0086s00320, Vradi0086s00600, Vradi0086s00700, Vradi0091s00100, Vradi0091s00220, Vradi0095s00120, Vradi0100s00040, Vradi0100s00170, Vradi0100s00410, Vradi0100s00540, Vradi0108s00180, Vradi0111s00090, Vradi0111s00120, Vradi0122s00130, Vradi0122s00320, Vradi0122s00330, Vradi0122s00340, Vradi0122s00350, Vradi0129s00060, Vradi0129s00070, Vradi0129s00110, Vradi0129s00220, Vradi0131s00050,
Vradi0131s00180, Vradi0133s00110, Vradi0133s00230, Vradi0133s00300, Vradi0133s00380, Vradi0134s00080, Vradi0134s00180, Vradi0137s00010, Vradi0137s00260, Vradi0146s00160, Vradi0146s00210, Vradi0147s00040, Vradi0147s00190, Vradi0149s00110, Vradi0149s00120, Vradi0149s00190, Vradi0153s00050, Vradi0153s00090, Vradi0153s00210, Vradi0154s00240, Vradi0154s00420, Vradi0154s00450, Vradi0158s00380, Vradi0158s00570, Vradi0160s00060,
Vradi0160s00310, Vradi0160s00340, Vradi0161s00260, Vradi0161s00280, Vradi0161s00530, Vradi0165s00150, Vradi0167s00010, Vradi0167s00180, Vradi0167s00240, Vradi0167s00270, Vradi0169s00050, Vradi0169s00200, Vradi0169s00260, Vradi0169s00310, Vradi0170s00110, Vradi0171s00120, Vradi0171s00200, Vradi0171s00290, Vradi0171s00330, Vradi0176s00030, Vradi0178s00050, Vradi0179s00100, Vradi0179s00420, Vradi0180s00020, Vradi0180s00030,
Vradi0180s00080, Vradi0180s00160, Vradi0183s00030, Vradi0183s00160, Vradi0184s00350, Vradi0187s00050, Vradi0190s00170, Vradi0190s00180, Vradi0198s00030, Vradi0198s00110, Vradi0198s00120, Vradi0198s00150, Vradi0198s00220, Vradi01g00080, Vradi01g00120, Vradi01g00160, Vradi01g00200, Vradi01g00270, Vradi01g00570, Vradi01g00720, Vradi01g00830, Vradi01g01030, Vradi01g01300, Vradi01g01520, Vradi01g01570,
Vradi01g01990, Vradi01g02240, Vradi01g02360, Vradi01g02420, Vradi01g02690, Vradi01g02730, Vradi01g03090, Vradi01g03140, Vradi01g03150, Vradi01g03160, Vradi01g03420, Vradi01g03540, Vradi01g03680, Vradi01g03700, Vradi01g04090, Vradi01g04120, Vradi01g04130, Vradi01g04440, Vradi01g04460, Vradi01g04470, Vradi01g04570, Vradi01g04580, Vradi01g04590, Vradi01g05400, Vradi01g05440,
Vradi01g05510, Vradi01g05740, Vradi01g05750, Vradi01g05820, Vradi01g06110, Vradi01g06270, Vradi01g06280, Vradi01g06580, Vradi01g06780, Vradi01g06900, Vradi01g07010, Vradi01g07050, Vradi01g07240, Vradi01g07490, Vradi01g07520, Vradi01g07700, Vradi01g07750, Vradi01g07890, Vradi01g08380, Vradi01g08390, Vradi01g08790, Vradi01g08850, Vradi01g08910, Vradi01g09000, Vradi01g09090,
Vradi01g09160, Vradi01g09310, Vradi01g09510, Vradi01g09760, Vradi01g09790, Vradi01g09830, Vradi01g09860, Vradi01g09890, Vradi01g10080, Vradi01g10270, Vradi01g10290, Vradi01g10300, Vradi01g10670, Vradi01g10800, Vradi01g10990, Vradi01g11010, Vradi01g11090, Vradi01g11160, Vradi01g11310, Vradi01g11400, Vradi01g11780, Vradi01g11840, Vradi01g11850, Vradi01g11870, Vradi01g11940,
Vradi01g11970, Vradi01g12340, Vradi01g12370, Vradi01g12380, Vradi01g12400, Vradi01g12420, Vradi01g12460, Vradi01g12480, Vradi01g12500, Vradi01g12570, Vradi01g12610, Vradi01g12850, Vradi01g13210, Vradi01g13330, Vradi01g13640, Vradi01g13730, Vradi01g13740, Vradi01g13860, Vradi01g14040, Vradi01g14160, Vradi01g14190, Vradi01g14210, Vradi01g14510, Vradi01g14580, Vradi01g14590,
Vradi01g14600, Vradi01g14630, Vradi01g14640, Vradi01g14670, Vradi0201s00060, Vradi0201s00070, Vradi0207s00070, Vradi0208s00040, Vradi0212s00020, Vradi0212s00120, Vradi0214s00210, Vradi0215s00210, Vradi0216s00040, Vradi0221s00050, Vradi0222s00010, Vradi0222s00030, Vradi0222s00040, Vradi0223s00110, Vradi0228s00200, Vradi0230s00060, Vradi0230s00080, Vradi0234s00220, Vradi0234s00290, Vradi0238s00010, Vradi0239s00010,
Vradi0239s00050, Vradi0246s00020, Vradi0246s00060, Vradi0246s00070, Vradi0246s00120, Vradi0246s00130, Vradi0246s00150, Vradi0246s00220, Vradi0246s00280, Vradi0246s00290, Vradi0246s00350, Vradi0246s00360, Vradi0251s00050, Vradi0252s00080, Vradi0253s00020, Vradi0253s00080, Vradi0253s00190, Vradi0259s00080, Vradi0261s00040, Vradi0261s00050, Vradi0262s00010, Vradi0264s00050, Vradi0264s00200, Vradi0267s00080, Vradi0268s00060,
Vradi0268s00070, Vradi0268s00090, Vradi0269s00010, Vradi0270s00100, Vradi0271s00020, Vradi0271s00030, Vradi0273s00240, Vradi0275s00010, Vradi0276s00040, Vradi0278s00030, Vradi0279s00020, Vradi0282s00140, Vradi0283s00040, Vradi0283s00050, Vradi0283s00100, Vradi0284s00060, Vradi0284s00070, Vradi0285s00020, Vradi0285s00080, Vradi0289s00040, Vradi0293s00010, Vradi0293s00040, Vradi0293s00120, Vradi0294s00060, Vradi0294s00080,
Vradi0297s00060, Vradi02g00010, Vradi02g00050, Vradi02g00070, Vradi02g00170, Vradi02g00220, Vradi02g00450, Vradi02g00480, Vradi02g00580, Vradi02g00620, Vradi02g00740, Vradi02g01010, Vradi02g01080, Vradi02g01510, Vradi02g01690, Vradi02g01720, Vradi02g01920, Vradi02g02480, Vradi02g02520, Vradi02g02680, Vradi02g02710, Vradi02g02840, Vradi02g02860, Vradi02g03040, Vradi02g03630,
Vradi02g03710, Vradi02g03730, Vradi02g04390, Vradi02g04580, Vradi02g04620, Vradi02g04720, Vradi02g04880, Vradi02g05250, Vradi02g05270, Vradi02g05350, Vradi02g05380, Vradi02g05630, Vradi02g05660, Vradi02g05720, Vradi02g05900, Vradi02g06150, Vradi02g06470, Vradi02g06520, Vradi02g06570, Vradi02g06620, Vradi02g07330, Vradi02g07400, Vradi02g07680, Vradi02g08040, Vradi02g08170,
Vradi02g08600, Vradi02g08720, Vradi02g08790, Vradi02g08880, Vradi02g09560, Vradi02g09570, Vradi02g09830, Vradi02g10030, Vradi02g10160, Vradi02g10180, Vradi02g10220, Vradi02g10260, Vradi02g10350, Vradi02g10510, Vradi02g10540, Vradi02g10730, Vradi02g10880, Vradi02g10890, Vradi02g10910, Vradi02g10970, Vradi02g11020, Vradi02g11470, Vradi02g11520, Vradi02g11590, Vradi02g11700,
Vradi02g11780, Vradi02g12560, Vradi02g12690, Vradi02g12710, Vradi02g12820, Vradi02g12970, Vradi02g13150, Vradi02g13190, Vradi02g13240, Vradi02g13300, Vradi02g13330, Vradi02g13360, Vradi02g13370, Vradi02g13460, Vradi02g13620, Vradi02g13780, Vradi02g14100, Vradi02g14110, Vradi02g14300, Vradi02g14310, Vradi02g14440, Vradi0300s00020, Vradi0300s00060, Vradi0303s00050, Vradi0304s00050,
Vradi0304s00100, Vradi0307s00060, Vradi0307s00070, Vradi0307s00130, Vradi0308s00050, Vradi0309s00050, Vradi0312s00020, Vradi0315s00080, Vradi0315s00090, Vradi0315s00210, Vradi0319s00040, Vradi0319s00050, Vradi0319s00100, Vradi0321s00030, Vradi0321s00090, Vradi0321s00100, Vradi0323s00030, Vradi0324s00070, Vradi0327s00020, Vradi0327s00040, Vradi0327s00050, Vradi0329s00020, Vradi0332s00190, Vradi0332s00260, Vradi0337s00010,
Vradi0337s00030, Vradi0337s00090, Vradi0338s00020, Vradi0338s00070, Vradi0343s00020, Vradi0343s00040, Vradi0343s00060, Vradi0347s00060, Vradi0347s00090, Vradi0349s00040, Vradi0350s00040, Vradi0359s00020, Vradi0360s00030, Vradi0361s00090, Vradi0363s00100, Vradi0364s00030, Vradi0368s00100, Vradi0372s00010, Vradi0373s00100, Vradi0376s00020, Vradi0379s00010, Vradi0381s00020, Vradi0382s00040, Vradi0384s00010, Vradi0384s00040,
Vradi0386s00030, Vradi0386s00050, Vradi0387s00100, Vradi0393s00070, Vradi0393s00100, Vradi0393s00130, Vradi0394s00040, Vradi0398s00040, Vradi0398s00050, Vradi03g00120, Vradi03g00380, Vradi03g00410, Vradi03g00890, Vradi03g01020, Vradi03g01080, Vradi03g01180, Vradi03g01190, Vradi03g01300, Vradi03g01330, Vradi03g01340, Vradi03g01660, Vradi03g02190, Vradi03g02230, Vradi03g02300, Vradi03g02340,
Vradi03g02390, Vradi03g02400, Vradi03g02620, Vradi03g02780, Vradi03g03120, Vradi03g03240, Vradi03g03340, Vradi03g03430, Vradi03g03820, Vradi03g03980, Vradi03g04140, Vradi03g04240, Vradi03g04520, Vradi03g04620, Vradi03g04860, Vradi03g04880, Vradi03g04940, Vradi03g05010, Vradi03g05150, Vradi03g05620, Vradi03g05730, Vradi03g05820, Vradi03g05830, Vradi03g05860, Vradi03g05870,
Vradi03g05960, Vradi03g06110, Vradi03g06150, Vradi03g06250, Vradi03g06290, Vradi03g06320, Vradi03g06420, Vradi03g06720, Vradi03g06810, Vradi03g06890, Vradi03g06960, Vradi03g07150, Vradi03g07210, Vradi03g07600, Vradi03g07730, Vradi03g07830, Vradi03g07950, Vradi03g07960, Vradi03g08020, Vradi03g08530, Vradi03g08550, Vradi03g08730, Vradi03g08860, Vradi03g09140, Vradi03g09990,
Vradi03g10080, Vradi03g10190, Vradi0403s00060, Vradi0405s00010, Vradi0410s00020, Vradi0410s00040, Vradi0415s00040, Vradi0417s00010, Vradi0422s00020, Vradi0427s00030, Vradi0428s00030, Vradi0438s00050, Vradi0443s00080, Vradi0443s00100, Vradi0450s00030, Vradi0450s00070, Vradi0450s00080, Vradi0452s00020, Vradi0456s00020, Vradi0457s00010, Vradi0471s00010, Vradi0473s00040, Vradi0492s00010, Vradi04g00140, Vradi04g00290,
Vradi04g00300, Vradi04g00600, Vradi04g00670, Vradi04g00790, Vradi04g00810, Vradi04g00840, Vradi04g01360, Vradi04g01420, Vradi04g01640, Vradi04g01650, Vradi04g01700, Vradi04g01730, Vradi04g01750, Vradi04g01980, Vradi04g02080, Vradi04g02490, Vradi04g02560, Vradi04g02610, Vradi04g02740, Vradi04g03070, Vradi04g03370, Vradi04g03400, Vradi04g03530, Vradi04g03700, Vradi04g03900,
Vradi04g03960, Vradi04g04090, Vradi04g04230, Vradi04g04320, Vradi04g04440, Vradi04g04520, Vradi04g04550, Vradi04g04570, Vradi04g04620, Vradi04g04890, Vradi04g04900, Vradi04g04910, Vradi04g04970, Vradi04g05110, Vradi04g05170, Vradi04g05450, Vradi04g05680, Vradi04g05950, Vradi04g06290, Vradi04g06450, Vradi04g06560, Vradi04g07010, Vradi04g07100, Vradi04g07480, Vradi04g07490,
Vradi04g07640, Vradi04g07840, Vradi04g08010, Vradi04g08310, Vradi04g08370, Vradi04g08440, Vradi04g08490, Vradi04g08750, Vradi04g09020, Vradi04g09850, Vradi04g09860, Vradi04g10070, Vradi04g10130, Vradi04g10170, Vradi04g10430, Vradi04g10460, Vradi04g10520, Vradi04g10570, Vradi04g11010, Vradi0513s00010, Vradi0522s00020, Vradi0537s00010, Vradi0553s00040, Vradi0585s00010, Vradi05g00010,
Vradi05g00360, Vradi05g00840, Vradi05g01030, Vradi05g01230, Vradi05g01380, Vradi05g01390, Vradi05g01510, Vradi05g01630, Vradi05g01640, Vradi05g01750, Vradi05g01780, Vradi05g01900, Vradi05g02160, Vradi05g02330, Vradi05g02590, Vradi05g02630, Vradi05g02680, Vradi05g02710, Vradi05g02750, Vradi05g02830, Vradi05g03040, Vradi05g03140, Vradi05g03190, Vradi05g03220, Vradi05g03370,
Vradi05g03470, Vradi05g03480, Vradi05g03960, Vradi05g03970, Vradi05g04060, Vradi05g04150, Vradi05g04350, Vradi05g04450, Vradi05g04500, Vradi05g04530, Vradi05g04560, Vradi05g04660, Vradi05g04690, Vradi05g04720, Vradi05g04750, Vradi05g04840, Vradi05g04970, Vradi05g05350, Vradi05g05380, Vradi05g05580, Vradi05g05760, Vradi05g06090, Vradi05g06160, Vradi05g06180, Vradi05g06230,
Vradi05g06380, Vradi05g06430, Vradi05g06470, Vradi05g06550, Vradi05g06580, Vradi05g06870, Vradi05g06950, Vradi05g07250, Vradi05g07440, Vradi05g07450, Vradi05g07590, Vradi05g07970, Vradi05g08130, Vradi05g08140, Vradi05g08270, Vradi05g08350, Vradi05g08360, Vradi05g08370, Vradi05g08650, Vradi05g08770, Vradi05g09120, Vradi05g09220, Vradi05g09320, Vradi05g09450, Vradi05g09500,
Vradi05g09740, Vradi05g10080, Vradi05g10340, Vradi05g10400, Vradi05g10570, Vradi05g10600, Vradi05g10610, Vradi05g10670, Vradi05g10770, Vradi05g10780, Vradi05g10870, Vradi05g11000, Vradi05g11060, Vradi05g11090, Vradi05g11100, Vradi05g11180, Vradi05g11250, Vradi05g11280, Vradi05g11400, Vradi05g11410, Vradi05g11660, Vradi05g11690, Vradi05g11700, Vradi05g11740, Vradi05g11800,
Vradi05g11910, Vradi05g12090, Vradi05g12140, Vradi05g12190, Vradi05g12210, Vradi05g12280, Vradi05g12300, Vradi05g12390, Vradi05g12450, Vradi05g12490, Vradi05g12600, Vradi05g12650, Vradi05g12660, Vradi05g12670, Vradi05g12760, Vradi05g12780, Vradi05g12870, Vradi05g12890, Vradi05g13000, Vradi05g13070, Vradi05g13250, Vradi05g13370, Vradi05g13560, Vradi05g13590, Vradi05g13640,
Vradi05g13670, Vradi05g13700, Vradi05g13800, Vradi05g14030, Vradi05g14250, Vradi05g14400, Vradi05g14620, Vradi05g14640, Vradi05g14660, Vradi05g14830, Vradi05g14850, Vradi05g14980, Vradi05g15020, Vradi05g15390, Vradi05g15440, Vradi05g15460, Vradi05g15500, Vradi05g15530, Vradi05g15560, Vradi05g15600, Vradi05g15690, Vradi05g15720, Vradi05g16040, Vradi05g16460, Vradi05g16520,
Vradi05g16600, Vradi05g17030, Vradi05g17190, Vradi05g17390, Vradi05g17510, Vradi05g17580, Vradi05g17800, Vradi05g18240, Vradi05g18510, Vradi05g19380, Vradi05g19430, Vradi05g19780, Vradi05g19850, Vradi05g19910, Vradi05g20040, Vradi05g20340, Vradi05g20480, Vradi05g21030, Vradi05g21300, Vradi05g21320, Vradi05g21550, Vradi05g21590, Vradi05g21730, Vradi05g22190, Vradi05g22670,
Vradi05g23120, Vradi05g23360, Vradi0695s00010, Vradi06g00030, Vradi06g00100, Vradi06g00230, Vradi06g00300, Vradi06g00310, Vradi06g00440, Vradi06g00660, Vradi06g01140, Vradi06g01160, Vradi06g01170, Vradi06g01200, Vradi06g01640, Vradi06g01860, Vradi06g01980, Vradi06g02440, Vradi06g02550, Vradi06g02590, Vradi06g02650, Vradi06g02890, Vradi06g03220, Vradi06g03240, Vradi06g03450,
Vradi06g03600, Vradi06g03610, Vradi06g03990, Vradi06g04070, Vradi06g04090, Vradi06g04160, Vradi06g04460, Vradi06g04500, Vradi06g04630, Vradi06g04890, Vradi06g05090, Vradi06g05170, Vradi06g05200, Vradi06g05670, Vradi06g05710, Vradi06g05770, Vradi06g06010, Vradi06g06080, Vradi06g06120, Vradi06g06160, Vradi06g06210, Vradi06g06650, Vradi06g06840, Vradi06g07050, Vradi06g07100,
Vradi06g07370, Vradi06g07400, Vradi06g07450, Vradi06g07520, Vradi06g07550, Vradi06g07680, Vradi06g07690, Vradi06g07760, Vradi06g07990, Vradi06g08050, Vradi06g08070, Vradi06g08140, Vradi06g08200, Vradi06g08380, Vradi06g08410, Vradi06g08600, Vradi06g08650, Vradi06g08710, Vradi06g08770, Vradi06g09030, Vradi06g09110, Vradi06g09550, Vradi06g09560, Vradi06g09640, Vradi06g09710,
Vradi06g09800, Vradi06g09840, Vradi06g09920, Vradi06g10060, Vradi06g10200, Vradi06g10280, Vradi06g10330, Vradi06g10340, Vradi06g10370, Vradi06g10400, Vradi06g10500, Vradi06g10680, Vradi06g10780, Vradi06g11000, Vradi06g11110, Vradi06g11120, Vradi06g11410, Vradi06g11470, Vradi06g11510, Vradi06g11780, Vradi06g11810, Vradi06g11820, Vradi06g11830, Vradi06g11950, Vradi06g12240,
Vradi06g12640, Vradi06g12980, Vradi06g13050, Vradi06g13440, Vradi06g13560, Vradi06g13580, Vradi06g13640, Vradi06g13810, Vradi06g13870, Vradi06g14130, Vradi06g14270, Vradi06g14360, Vradi06g14950, Vradi06g15030, Vradi06g15130, Vradi06g15320, Vradi06g15370, Vradi06g15650, Vradi06g15660, Vradi06g15880, Vradi06g15930, Vradi06g16120, Vradi06g16200, Vradi06g16270, Vradi06g16610,
Vradi06g16720, Vradi06g16770, Vradi06g16790, Vradi06g16850, Vradi0729s00010, Vradi07g00130, Vradi07g00310, Vradi07g00320, Vradi07g00610, Vradi07g00800, Vradi07g00910, Vradi07g00950, Vradi07g01030, Vradi07g01110, Vradi07g01120, Vradi07g01190, Vradi07g01440, Vradi07g01470, Vradi07g01710, Vradi07g01820, Vradi07g02050, Vradi07g02120, Vradi07g02340, Vradi07g02570, Vradi07g02650,
Vradi07g02950, Vradi07g03050, Vradi07g03090, Vradi07g03140, Vradi07g03240, Vradi07g03420, Vradi07g03440, Vradi07g03540, Vradi07g04060, Vradi07g04120, Vradi07g04400, Vradi07g04430, Vradi07g04730, Vradi07g04920, Vradi07g04960, Vradi07g05070, Vradi07g05090, Vradi07g05130, Vradi07g05140, Vradi07g05170, Vradi07g05220, Vradi07g05310, Vradi07g05520, Vradi07g05630, Vradi07g05660,
Vradi07g05920, Vradi07g06030, Vradi07g06190, Vradi07g06290, Vradi07g06370, Vradi07g06410, Vradi07g06460, Vradi07g06470, Vradi07g06480, Vradi07g06520, Vradi07g07440, Vradi07g07470, Vradi07g07500, Vradi07g07600, Vradi07g07610, Vradi07g07630, Vradi07g07700, Vradi07g07770, Vradi07g07790, Vradi07g07880, Vradi07g07970, Vradi07g08090, Vradi07g08350, Vradi07g08600, Vradi07g08770,
Vradi07g08810, Vradi07g08910, Vradi07g09380, Vradi07g09490, Vradi07g09510, Vradi07g09610, Vradi07g09850, Vradi07g09880, Vradi07g09920, Vradi07g10020, Vradi07g10060, Vradi07g10120, Vradi07g10170, Vradi07g10440, Vradi07g10630, Vradi07g10640, Vradi07g10710, Vradi07g10760, Vradi07g10820, Vradi07g11050, Vradi07g11270, Vradi07g11680, Vradi07g11820, Vradi07g12170, Vradi07g12340,
Vradi07g12430, Vradi07g12550, Vradi07g12600, Vradi07g12820, Vradi07g12830, Vradi07g13220, Vradi07g13230, Vradi07g13280, Vradi07g13340, Vradi07g13410, Vradi07g13490, Vradi07g13620, Vradi07g13690, Vradi07g13710, Vradi07g14190, Vradi07g14540, Vradi07g14550, Vradi07g14720, Vradi07g14750, Vradi07g14820, Vradi07g14850, Vradi07g15100, Vradi07g15150, Vradi07g15340, Vradi07g15500,
Vradi07g15830, Vradi07g16080, Vradi07g16430, Vradi07g16570, Vradi07g17000, Vradi07g17260, Vradi07g17420, Vradi07g17440, Vradi07g17720, Vradi07g17870, Vradi07g18130, Vradi07g18210, Vradi07g18640, Vradi07g18950, Vradi07g19010, Vradi07g19130, Vradi07g19190, Vradi07g19220, Vradi07g19260, Vradi07g19570, Vradi07g19690, Vradi07g19830, Vradi07g19880, Vradi07g19990, Vradi07g20120,
Vradi07g20560, Vradi07g20570, Vradi07g20770, Vradi07g20810, Vradi07g20870, Vradi07g21010, Vradi07g21040, Vradi07g21080, Vradi07g21490, Vradi07g21540, Vradi07g21760, Vradi07g21860, Vradi07g22170, Vradi07g22350, Vradi07g22550, Vradi07g22580, Vradi07g22650, Vradi07g22730, Vradi07g22920, Vradi07g23010, Vradi07g23250, Vradi07g23460, Vradi07g23480, Vradi07g23490, Vradi07g23500,
Vradi07g23540, Vradi07g23790, Vradi07g23890, Vradi07g24070, Vradi07g24100, Vradi07g24170, Vradi07g24290, Vradi07g24380, Vradi07g24390, Vradi07g24490, Vradi07g24510, Vradi07g24560, Vradi07g24610, Vradi07g24710, Vradi07g24760, Vradi07g24840, Vradi07g25110, Vradi07g25120, Vradi07g25140, Vradi07g25250, Vradi07g25260, Vradi07g25270, Vradi07g25310, Vradi07g25330, Vradi07g25460,
Vradi07g25610, Vradi07g25750, Vradi07g26070, Vradi07g26410, Vradi07g26940, Vradi07g26950, Vradi07g27000, Vradi07g27090, Vradi07g27130, Vradi07g27220, Vradi07g27330, Vradi07g27350, Vradi07g27400, Vradi07g27410, Vradi07g27570, Vradi07g27640, Vradi07g27810, Vradi07g28030, Vradi07g28550, Vradi07g28600, Vradi07g28690, Vradi07g28930, Vradi07g29050, Vradi07g29070, Vradi07g29250,
Vradi07g29330, Vradi07g29800, Vradi07g30770, Vradi07g30780, Vradi07g31030, Vradi07g31080, Vradi07g31300, Vradi07g31420, Vradi07g31440, Vradi0871s00020, Vradi08g00050, Vradi08g00100, Vradi08g00170, Vradi08g00200, Vradi08g00480, Vradi08g00590, Vradi08g00750, Vradi08g00990, Vradi08g01040, Vradi08g01100, Vradi08g01290, Vradi08g01400, Vradi08g01440, Vradi08g01660, Vradi08g01680,
Vradi08g01690, Vradi08g01750, Vradi08g01760, Vradi08g02100, Vradi08g02250, Vradi08g02390, Vradi08g02440, Vradi08g02520, Vradi08g02570, Vradi08g02700, Vradi08g02850, Vradi08g02920, Vradi08g02950, Vradi08g03170, Vradi08g03230, Vradi08g03400, Vradi08g03690, Vradi08g04240, Vradi08g04250, Vradi08g04380, Vradi08g04450, Vradi08g04690, Vradi08g04790, Vradi08g04940, Vradi08g05080,
Vradi08g05100, Vradi08g05170, Vradi08g05280, Vradi08g05440, Vradi08g05450, Vradi08g05580, Vradi08g05970, Vradi08g06110, Vradi08g06220, Vradi08g06230, Vradi08g06320, Vradi08g06450, Vradi08g06460, Vradi08g06500, Vradi08g06530, Vradi08g06550, Vradi08g06630, Vradi08g06750, Vradi08g06760, Vradi08g06790, Vradi08g06950, Vradi08g06980, Vradi08g07030, Vradi08g07130, Vradi08g07220,
Vradi08g07310, Vradi08g07360, Vradi08g07370, Vradi08g07510, Vradi08g07730, Vradi08g07880, Vradi08g08060, Vradi08g08070, Vradi08g08200, Vradi08g08370, Vradi08g08570, Vradi08g08820, Vradi08g08990, Vradi08g09050, Vradi08g09120, Vradi08g09140, Vradi08g09210, Vradi08g09380, Vradi08g09420, Vradi08g09490, Vradi08g09510, Vradi08g09600, Vradi08g09670, Vradi08g09710, Vradi08g09730,
Vradi08g09770, Vradi08g09840, Vradi08g09970, Vradi08g10090, Vradi08g10250, Vradi08g10260, Vradi08g10350, Vradi08g10420, Vradi08g10480, Vradi08g10500, Vradi08g10530, Vradi08g10600, Vradi08g10640, Vradi08g10760, Vradi08g10810, Vradi08g10910, Vradi08g10930, Vradi08g11090, Vradi08g11170, Vradi08g12020, Vradi08g12320, Vradi08g12360, Vradi08g12620, Vradi08g12680, Vradi08g12740,
Vradi08g12900, Vradi08g12970, Vradi08g13000, Vradi08g13060, Vradi08g13340, Vradi08g13460, Vradi08g13520, Vradi08g13540, Vradi08g13590, Vradi08g13620, Vradi08g13720, Vradi08g13730, Vradi08g13770, Vradi08g14020, Vradi08g14030, Vradi08g14200, Vradi08g14330, Vradi08g14370, Vradi08g14500, Vradi08g14620, Vradi08g14890, Vradi08g15100, Vradi08g15200, Vradi08g15260, Vradi08g15370,
Vradi08g15920, Vradi08g16010, Vradi08g16150, Vradi08g16230, Vradi08g16700, Vradi08g16760, Vradi08g17110, Vradi08g17140, Vradi08g17250, Vradi08g17420, Vradi08g17460, Vradi08g17520, Vradi08g17730, Vradi08g17910, Vradi08g18000, Vradi08g18020, Vradi08g18230, Vradi08g18250, Vradi08g18280, Vradi08g18430, Vradi08g18480, Vradi08g18570, Vradi08g18650, Vradi08g18680, Vradi08g18780,
Vradi08g19130, Vradi08g19170, Vradi08g19250, Vradi08g19290, Vradi08g19350, Vradi08g19480, Vradi08g19570, Vradi08g19900, Vradi08g20080, Vradi08g20120, Vradi08g20340, Vradi08g20520, Vradi08g20650, Vradi08g20680, Vradi08g20960, Vradi08g20990, Vradi08g21030, Vradi08g21180, Vradi08g21230, Vradi08g21400, Vradi08g21410, Vradi08g21430, Vradi08g21660, Vradi08g21830, Vradi08g22140,
Vradi08g22400, Vradi08g22430, Vradi08g22470, Vradi08g22650, Vradi08g22660, Vradi08g22730, Vradi08g22810, Vradi08g23000, Vradi08g23290, Vradi08g23300, Vradi08g23420, Vradi0996s00010, Vradi09g00010, Vradi09g00130, Vradi09g00280, Vradi09g00380, Vradi09g00550, Vradi09g00760, Vradi09g00860, Vradi09g01190, Vradi09g01370, Vradi09g01600, Vradi09g02020, Vradi09g02090, Vradi09g02250,
Vradi09g02560, Vradi09g02850, Vradi09g03150, Vradi09g03560, Vradi09g03600, Vradi09g03710, Vradi09g03780, Vradi09g03790, Vradi09g04070, Vradi09g04080, Vradi09g04120, Vradi09g04220, Vradi09g04450, Vradi09g04770, Vradi09g04860, Vradi09g05040, Vradi09g05050, Vradi09g05210, Vradi09g05370, Vradi09g05720, Vradi09g05810, Vradi09g05890, Vradi09g06020, Vradi09g06300, Vradi09g06310,
Vradi09g06590, Vradi09g06610, Vradi09g06710, Vradi09g06840, Vradi09g06890, Vradi09g06920, Vradi09g06950, Vradi09g07040, Vradi09g07140, Vradi09g07320, Vradi09g07550, Vradi09g07690, Vradi09g07980, Vradi09g08020, Vradi09g08300, Vradi09g08450, Vradi09g08480, Vradi09g08540, Vradi09g08850, Vradi09g08860, Vradi09g09210, Vradi09g09220, Vradi09g09260, Vradi09g09320, Vradi09g09500,
Vradi09g09520, Vradi09g09620, Vradi09g09730, Vradi09g09740, Vradi09g09860, Vradi1019s00010, Vradi1089s00010, Vradi10g00020, Vradi10g00070, Vradi10g00200, Vradi10g00250, Vradi10g00390, Vradi10g00720, Vradi10g00730, Vradi10g00840, Vradi10g00950, Vradi10g01080, Vradi10g01120, Vradi10g01150, Vradi10g01240, Vradi10g01380, Vradi10g01590, Vradi10g01610, Vradi10g01630, Vradi10g01670,
Vradi10g01790, Vradi10g01820, Vradi10g01890, Vradi10g02030, Vradi10g02130, Vradi10g02790, Vradi10g02910, Vradi10g02950, Vradi10g03110, Vradi10g03170, Vradi10g03260, Vradi10g03710, Vradi10g03790, Vradi10g03810, Vradi10g03910, Vradi10g04110, Vradi10g04120, Vradi10g04270, Vradi10g04340, Vradi10g04370, Vradi10g04460, Vradi10g04620, Vradi10g04720, Vradi10g04890, Vradi10g05000,
Vradi10g05320, Vradi10g05560, Vradi10g05730, Vradi10g05870, Vradi10g06270, Vradi10g06280, Vradi10g06340, Vradi10g06360, Vradi10g06510, Vradi10g06540, Vradi10g06590, Vradi10g06660, Vradi10g06770, Vradi10g06790, Vradi10g06880, Vradi10g06930, Vradi10g06990, Vradi10g07280, Vradi10g07560, Vradi10g08410, Vradi10g08460, Vradi10g08960, Vradi10g09050, Vradi10g09110, Vradi10g09120,
Vradi10g09220, Vradi10g09270, Vradi10g09530, Vradi10g09610, Vradi10g09710, Vradi10g09760, Vradi10g10010, Vradi10g10130, Vradi10g10140, Vradi10g10220, Vradi10g10270, Vradi10g10460, Vradi10g10470, Vradi10g10650, Vradi10g10740, Vradi10g10780, Vradi10g10830, Vradi10g11020, Vradi10g11030, Vradi10g11320, Vradi10g11510, Vradi10g11790, Vradi10g11970, Vradi10g12040, Vradi10g12080,
Vradi10g12190, Vradi10g12570, Vradi10g12580, Vradi10g12630, Vradi10g12810, Vradi10g13030, Vradi10g13050, Vradi10g13090, Vradi10g13240, Vradi10g13470, Vradi10g13500, Vradi1137s00010, Vradi11g00320, Vradi11g00380, Vradi11g00390, Vradi11g00440, Vradi11g00520, Vradi11g00820, Vradi11g00980, Vradi11g01020, Vradi11g01180, Vradi11g01200, Vradi11g01220, Vradi11g01420, Vradi11g01490,
Vradi11g01650, Vradi11g01710, Vradi11g02240, Vradi11g02300, Vradi11g02340, Vradi11g02390, Vradi11g02520, Vradi11g02720, Vradi11g03120, Vradi11g03220, Vradi11g03500, Vradi11g03550, Vradi11g03710, Vradi11g04010, Vradi11g04220, Vradi11g04300, Vradi11g04360, Vradi11g04390, Vradi11g04580, Vradi11g04690, Vradi11g04700, Vradi11g04800, Vradi11g04940, Vradi11g05000, Vradi11g05250,
Vradi11g05340, Vradi11g05350, Vradi11g05490, Vradi11g05710, Vradi11g05720, Vradi11g05730, Vradi11g06250, Vradi11g06400, Vradi11g06930, Vradi11g07270, Vradi11g07280, Vradi11g07680, Vradi11g07720, Vradi11g07790, Vradi11g07830, Vradi11g07920, Vradi11g08010, Vradi11g08090, Vradi11g08190, Vradi11g08280, Vradi11g08720, Vradi11g09090, Vradi11g09280, Vradi11g09290, Vradi11g09330,
Vradi11g09440, Vradi11g09510, Vradi11g09520, Vradi11g09530, Vradi11g09630, Vradi11g09840, Vradi11g10000, Vradi11g10390, Vradi11g10530, Vradi11g10860, Vradi11g10870, Vradi11g11000, Vradi11g11290, Vradi11g11700, Vradi11g11830, Vradi11g11940, Vradi11g12080, Vradi11g12150, Vradi11g12260, Vradi11g12360, Vradi11g12590, Vradi11g12620, Vradi11g12670, Vradi11g12950, Vradi11g13020,
Vradi11g13140, Vradi11g13280, Vradi11g13370, Vradi11g13420, Vradi1354s00010, Vradi1859s00010, Vradi2241s00010, Vradi2548s00010
